Pathway: Glycine, serine and threonine metabolism - Kingella kingae
KEGG pathway kki00260
Organism: Kingella kingae (Prokaryotes > Bacteria > Betaproteobacteria > Kingella)
Derived from the reference map by orthology, which does not show that the pathway is active here.
Only part of this genome's gene assignments is listed here.
Class: Metabolism > Amino acid metabolism

Serine is derived from 3-phospho-D-glycerate, an intermediate of glycolysis, and glycine is derived from serine. Threonine is an essential amino acid, which animals cannot synthesize. In bacteria and plants, threonine is derived from aspartate.

## Threonine biosynthesis, aspartate => homoserine => threonine (module M00018, complete in this genome)
(1) L-Aspartate => 4-Phospho-L-aspartate. ATP + L-Aspartate <=> ADP + 4-Phospho-L-aspartate (R00480, EC 2.7.2.4). Catalysed by aspartate kinase: lysC (KKKWG1_1347).
(2) 4-Phospho-L-aspartate => L-Aspartate 4-semialdehyde. L-Aspartate 4-semialdehyde + Orthophosphate + NADP+ <=> 4-Phospho-L-aspartate + NADPH + H+ (R02291, EC 1.2.1.11). Catalysed by aspartate-semialdehyde dehydrogenase: asd (KKKWG1_0022).
(3) L-Aspartate 4-semialdehyde <=> L-Homoserine. L-Homoserine + NAD+ <=> L-Aspartate 4-semialdehyde + NADH + H+ (R01773, EC 1.1.1.3). Catalysed by homoserine dehydrogenase: hom (KKKWG1_1372). Alternatively: L-Homoserine + NADP+ <=> L-Aspartate 4-semialdehyde + NADPH + H+ (R01775, EC 1.1.1.3). Catalysed by homoserine dehydrogenase: hom.
(4) L-Homoserine => O-Phospho-L-homoserine. ATP + L-Homoserine <=> ADP + O-Phospho-L-homoserine (R01771, EC 2.7.1.39). Catalysed by homoserine kinase type II: thrB (KKKWG1_1221).
(5) O-Phospho-L-homoserine => L-Threonine. O-Phospho-L-homoserine + H2O <=> L-Threonine + Orthophosphate (R01466, EC 4.2.3.1). Catalysed by threonine synthase: thrC (KKKWG1_0493).

## Serine biosynthesis, glycerate-3P => serine (module M00020, partly present)
(1) 3-Phospho-D-glycerate <=> 3-Phosphonooxypyruvate. Reaction R01513.
(2) 3-Phosphonooxypyruvate <=> O-Phospho-L-serine. O-Phospho-L-serine + 2-Oxoglutarate <=> 3-Phosphonooxypyruvate + L-Glutamate (R04173, EC 2.6.1.52). Catalysed by phosphoserine aminotransferase: serC (KKKWG1_1606).
(3) O-Phospho-L-serine => L-Serine. O-Phospho-L-serine + H2O <=> L-Serine + Orthophosphate (R00582, EC 3.1.3.3). Catalysed by phosphoserine phosphatase: KKKWG1_1097.

## Further reactions
* Glycine <=> L-Serine. 5,10-Methylenetetrahydrofolate + Glycine + H2O <=> Tetrahydrofolate + L-Serine (R00945, EC 2.1.2.1). Catalysed by glycine hydroxymethyltransferase: glyA (KKKWG1_2074).
* L-Serine => Pyruvate. L-Serine <=> Pyruvate + Ammonia (R00220, EC 4.3.1.19). Catalysed by threonine dehydratase: ilvA (KKKWG1_1199).
* Dihydrolipoylprotein => Lipoylprotein. Dihydrolipoylprotein + NAD+ <=> Lipoylprotein + NADH + H+ (R03815, EC 1.8.1.4). Catalysed by dihydrolipoyl dehydrogenase: KKKWG1_0003, odhL (KKKWG1_0528), lpd (KKKWG1_1408), KKKWG1_2242.
* L-Threonine <=> Glycine. L-Threonine <=> Glycine + Acetaldehyde (R00751, EC 4.1.2.48). Catalysed by threonine aldolase: ltaE (KKKWG1_0281).
* Glycine <=> L-Allothreonine. L-Allothreonine <=> Glycine + Acetaldehyde (R06171, EC 4.1.2.48). Catalysed by threonine aldolase: ltaE.
* L-Allothreonine => L-2-Amino-3-oxobutanoic acid. L-Allothreonine + NADP+ <=> L-2-Amino-3-oxobutanoic acid + NADPH + H+ (R10851, EC 1.1.1.381). Catalysed by 3-hydroxy acid dehydrogenase / malonic semialdehyde reductase: ydfG (KKKWG1_0459).
* L-Threonine => 2-Oxobutanoate. L-Threonine <=> 2-Oxobutanoate + Ammonia (R00996, EC 4.3.1.19). Catalysed by threonine dehydratase: ilvA.
* L-Serine => Phosphatidylserine. CDP-diacylglycerol + L-Serine <=> CMP + Phosphatidylserine (R01800, EC 2.7.8.8). Catalysed by CDP-diacylglycerol---serine O-phosphatidyltransferase: KKKWG1_2016.
* L-Serine => L-Tryptophan. L-Serine + Indoleglycerol phosphate <=> L-Tryptophan + D-Glyceraldehyde 3-phosphate + H2O (R02722, EC 4.2.1.20). Catalysed by tryptophan synthase alpha chain: trpA (KKKWG1_2147); tryptophan synthase beta chain: trpB (KKKWG1_1017).
* D-Glycerate <=> Hydroxypyruvate. D-Glycerate + NAD+ <=> Hydroxypyruvate + NADH + H+ (R01388, EC 1.1.1.29). Catalysed by glycerate dehydrogenase: KKKWG1_0127.
* D-Glycerate => 2-Phospho-D-glycerate. D-Glycerate + ATP <=> 2-Phospho-D-glycerate + ADP (R08572, EC 2.7.1.165). Catalysed by glycerate 2-kinase: glxK (KKKWG1_1375).
* 2-Phospho-D-glycerate <=> 3-Phospho-D-glycerate (R01518, EC 5.4.2.11). Catalysed by 2,3-bisphosphoglycerate-dependent phosphoglycerate mutase: gpmA (KKKWG1_0349).

## Other genes on the map
* gcvH (KKKWG1_1583): glycine cleavage system H protein [K02437]

## Modules complete in this genome
* Threonine biosynthesis, aspartate => homoserine => threonine (M00018)
